Organism: Medicago truncatula
Source: MapMan bin assignment (PLAZA 5.0)

Assembly protein (1):
Medtr3g080490

Adaptor protein (5):
Medtr2g008170, Medtr2g037980, Medtr4g114960, Medtr8g008860, Medtr4g127440

Regulatory protein (1):
Medtr8g013720

Uncoating protein (8):
Medtr3g096790, Medtr1g022415, Medtr8g494210, Medtr2g049770, Medtr8g077150, Medtr8g079472, Medtr3g088495, Medtr3g111700

Assembly protein (1):
Medtr1g033880

MapMan bin: Vesicle trafficking > post-Golgi trafficking > clathrin coated vesicle (CCV) machinery > CCV accessory factor activities
Identifier: 22.3.1.8
Parent bin: Vesicle trafficking > post-Golgi trafficking > clathrin coated vesicle (CCV) machinery
Child terms with annotated genes: Vesicle trafficking > post-Golgi trafficking > clathrin coated vesicle (CCV) machinery > CCV accessory factor activities > clathrin assembly protein (AP180) (1); Vesicle trafficking > post-Golgi trafficking > clathrin coated vesicle (CCV) machinery > CCV accessory factor activities > adaptor protein (ECA1/2) (5); Vesicle trafficking > post-Golgi trafficking > clathrin coated vesicle (CCV) machinery > CCV accessory factor activities > regulatory protein (MTV1) (1); Vesicle trafficking > post-Golgi trafficking > clathrin coated vesicle (CCV) machinery > CCV accessory factor activities > clathrin uncoating protein (AUL) (8); Vesicle trafficking > post-Golgi trafficking > clathrin coated vesicle (CCV) machinery > CCV accessory factor activities > clathrin assembly protein (PICALM9) (1)
